Amino acids and related molecules in Desulfitobacterium metallireducens DSM 15288 853 15A
Subsystem of EMBL GEMs Desulfitobacterium metallireducens DSM 15288 853 15A, a genome-scale metabolic model of Desulfitobacterium metallireducens DSM 15288 853 15A. It holds 11 reactions and 7 genes.
The model file names no subsystems; reactions are grouped by the subsystem or pathway that their identifiers have in BiGG, VMH, KEGG or MetaCyc, so a group may be only a fragment of its pathway.

- (R)-2,3-Dihydroxy-3-methylpentanoate -> H2O + R 2 Oxo 3 methylpentanoate in the cytosol. Dihydroxy acid dehydratase  2 3 dihydroxy 3 methylpentanoate, encoded by WP_006717821.1.
- H2O + L-Isoleucine + Nicotinamide adenine dinucleotide <-> H+ + Nicotinamide adenine dinucleotide - reduced + Ammonium + R 2 Oxo 3 methylpentanoate in the cytosol. Isoleucine dehydrogenase (EC 1.4.1.20, 1.4.1.9), no gene assigned.
- L-Glutamine + 5-[(5-phospho-1-deoxyribulos-1-ylamino)methylideneamino]-1-(5-phosphoribosyl)imidazole-4-carboxamide -> 5-Amino-1-(5-Phospho-D-ribosyl)imidazole-4-carboxamide + D-erythro-1-(Imidazol-4-yl)glycerol 3-phosphate + L-Glutamate + 2 H+ in the cytosol. Imidazole glycerol 3 phosphate synthase (EC 2.4.2.-, 4.1.3.-, 4.3.2.), encoded by WP_006715065.1.
- D-erythro-1-(Imidazol-4-yl)glycerol 3-phosphate + H+ -> H2O + 3-(Imidazol-4-yl)-2-oxopropyl phosphate in the cytosol. Imidazoleglycerol phosphate dehydratase (EC 4.2.1.19), encoded by WP_025248658.1.
- L-Glutamate + 3-(Imidazol-4-yl)-2-oxopropyl phosphate -> 2-Oxoglutarate + H+ + L-Histidinol phosphate in the cytosol. Histidinol phosphate transaminase (EC 2.6.1.9), encoded by WP_006715067.1.
- N2-Acetyl-L-ornithine + L-Glutamate <-> N-Acetyl-L-glutamate + L Ornithine in the cytosol. Ornithine transacetylase (EC 2.3.1.35), encoded by WP_006716394.1.
- Carbamoyl phosphate + L Ornithine <-> L-Citrulline + H+ + Phosphate in the cytosol. Ornithine carbamoyltransferase (EC 2.1.3.3), encoded by WP_006716407.1.
- Coenzyme A + Nicotinamide adenine dinucleotide + S Methylmalonate semialdehyde -> CO2 + Nicotinamide adenine dinucleotide - reduced + Propanoyl-CoA in the cytosol. Methylmalonate semialdehyde dehydrogenase  acylating, no gene assigned.
- H+ + H2O + 1-(5-Phosphoribosyl)-AMP -> 1-(5-Phosphoribosyl)-5-[(5-phosphoribosylamino)methylideneamino]imidazole-4-carboxamide in the cytosol. Phosphoribosyl AMP cyclohydrolase (EC 3.5.4.19), encoded by WP_006715064.1.
- H2O + S-Ribosyl-L-homocysteine -> L-Homocysteine + D-Ribose in the cytosol. 5 deoxyribos 5 ylhomocysteinase (EC 4.4.1.21), no gene assigned.
- O-Succinyl-L-homoserine + Methanethiol -> H+ + L-Methionine + Succinate in the cytosol. O succinylhomoserine lyase  methanethiol (EC 4.2.99.9), no gene assigned.

Genes: WP_006717821.1, WP_006715067.1, WP_006715065.1, WP_025248658.1, WP_006716407.1, WP_006716394.1, WP_006715064.1